Organism: Capsicum annuum
Source: MapMan bin assignment (PLAZA 5.0)

Demethylase (2):
CAN.G1577.25, CAN.G1671.9

Demethylase (2):
CAN.G1682.12 CAN.G956.6

MapMan bin: RNA processing > RNA modification > mRNA methylation > N6-methyladenosine demethylation
Identifier: 16.5.8.3
Parent bin: RNA processing > RNA modification > mRNA methylation
Child terms with annotated genes: RNA processing > RNA modification > mRNA methylation > N6-methyladenosine demethylation > demethylase (ALKBH9) (2); RNA processing > RNA modification > mRNA methylation > N6-methyladenosine demethylation > demethylase (ALKBH10) (2)
